Aminoacyl-tRNA biosynthesis - Deinococcus actinosclerus
KEGG pathway dab00970
Organism: Deinococcus actinosclerus (Prokaryotes > Bacteria > Deinococcota > Deinococcus)
The steps and any description are KEGG's general ones. This genome's genes are matched to them by orthology.
Class: Genetic Information Processing > Translation

## Reactions
L-Asparaginyl-tRNA(Asn) => L-Aspartyl-tRNA(Asn). L-Asparaginyl-tRNA(Asn) + L-Glutamate + Orthophosphate + ADP <=> L-Aspartyl-tRNA(Asn) + L-Glutamine + ATP + H2O (R04212, EC 6.3.5.6). Catalysed by aspartyl-tRNA(Asn)/glutamyl-tRNA(Gln) amidotransferase subunit A: AUC44_09895, AUC44_10345; aspartyl-tRNA(Asn)/glutamyl-tRNA(Gln) amidotransferase subunit B: AUC44_12725; aspartyl-tRNA(Asn)/glutamyl-tRNA(Gln) amidotransferase subunit C: AUC44_13995.
Glutaminyl-tRNA => L-Glutamyl-tRNA(Gln). Glutaminyl-tRNA + L-Glutamate + Orthophosphate + ADP <=> L-Glutamyl-tRNA(Gln) + L-Glutamine + ATP + H2O (R03905, EC 6.3.5.7). Catalysed by aspartyl-tRNA(Asn)/glutamyl-tRNA(Gln) amidotransferase subunit A: AUC44_09895, AUC44_10345; aspartyl-tRNA(Asn)/glutamyl-tRNA(Gln) amidotransferase subunit B: AUC44_12725; aspartyl-tRNA(Asn)/glutamyl-tRNA(Gln) amidotransferase subunit C: AUC44_13995.
L-Glutamate => L-Glutamyl-tRNA(Glu). tRNA(Glu) + L-Glutamate + ATP <=> L-Glutamyl-tRNA(Glu) + Diphosphate + AMP (R05578, EC 6.1.1.17). Catalysed by glutamyl-tRNA synthetase: AUC44_07980, AUC44_12815.

## Other genes on the map
AUC44_04415: tRNA-Ala [K14218]
AUC44_06130: tRNA-Ala [K14218]
AUC44_11280: tRNA-Ala [K14218]
AUC44_15260: tRNA-Ala [K14218]
AUC44_00635: tRNA-Arg [K14219]
AUC44_04085: tRNA-Arg [K14219]
AUC44_13470: tRNA-Arg [K14219]
AUC44_13475: tRNA-Arg [K14219]
AUC44_15185: tRNA-Arg [K14219]
AUC44_13790: tRNA-Asn [K14220]
AUC44_00750: tRNA-Asp [K14221]
AUC44_15595: tRNA-Asp [K14221]
AUC44_04615: tRNA-Cys [K14222]
AUC44_12275: tRNA-Gln [K14223]
AUC44_13450: tRNA-Gln [K14223]
AUC44_14965: tRNA-Glu [K14224]
AUC44_00405: tRNA-Gly [K14225]
AUC44_00640: tRNA-Gly [K14225]
AUC44_01930: tRNA-Gly [K14225]
AUC44_03820: tRNA-Gly [K14225]
AUC44_15075: tRNA-Gly [K14225]
AUC44_12355: tRNA-His [K14226]
AUC44_04250: tRNA-Ile [K14227]
AUC44_00340: tRNA-Leu [K14228]
AUC44_01935: tRNA-Leu [K14228]
AUC44_07655: tRNA-Leu [K14228]
AUC44_12360: tRNA-Leu [K14228]
AUC44_14025: tRNA-Leu [K14228]
AUC44_02065: tRNA-Lys [K14229]
AUC44_09380: tRNA-Lys [K14229]
AUC44_04870: tRNA-Met [K14230]
AUC44_06135: tRNA-Met [K14230]
AUC44_10825: tRNA-Met [K14230]
AUC44_15600: tRNA-Phe [K14231]
AUC44_00365: tRNA-Pro [K14232]
AUC44_00645: tRNA-Pro [K14232]
AUC44_07535: tRNA-Pro [K14232]
AUC44_11825: tRNA-Ser [K14233]
AUC44_13130: tRNA-Ser [K14233]
AUC44_13480: tRNA-Ser [K14233]
AUC44_13485: tRNA-Ser [K14233]
AUC44_03815: tRNA-Thr [K14234]
AUC44_03830: tRNA-Thr [K14234]
AUC44_13970: tRNA-Thr [K14234]
AUC44_14820: tRNA-Trp [K14235]
AUC44_03825: tRNA-Tyr [K14236]
AUC44_04620: tRNA-Val [K14237]
AUC44_08790: tRNA-Val [K14237]
AUC44_10820: tRNA-Val [K14237]
